Pathway: Glycolysis / Gluconeogenesis - Solanum lycopersicum (tomato)
KEGG pathway sly00010
Organism: Solanum lycopersicum (tomato) (Eukaryotes > Plants > Eudicots > Nightshade family)
Projected from a reference pathway through KEGG orthologs, so not all of it need apply to this organism.
Class: Metabolism > Carbohydrate metabolism

Glycolysis is the process of converting glucose into pyruvate and generating small amounts of ATP (energy) and NADH (reducing power). It is a central pathway that produces important precursor metabolites: six-carbon compounds of glucose-6P and fructose-6P and three-carbon compounds of glycerone-P, glyceraldehyde-3P, glycerate-3P, phosphoenolpyruvate, and pyruvate. Acetyl-CoA, another important precursor metabolite, is produced by oxidative decarboxylation of pyruvate. When the enzyme genes of this pathway are examined in completely sequenced genomes, the reaction steps of three-carbon compounds from glycerone-P to pyruvate form a conserved core module, which is found in almost all organisms and which sometimes contains operon structures in bacterial genomes. Gluconeogenesis is a synthesis pathway of glucose from noncarbohydrate precursors. It is essentially a reversal of glycolysis with minor variations of alternative paths.

Glycolysis (Embden-Meyerhof pathway), glucose => pyruvate (module M00001, complete in this genome)
1) alpha-D-Glucose => alpha-D-Glucose 6-phosphate. ATP + alpha-D-Glucose <=> ADP + alpha-D-Glucose 6-phosphate (R01786, EC 2.7.1.1). Catalysed by hexokinase: 101249034, 101256649, Hxk2 (543638), hxk1 (543779), HXK3 (778210), HXK4 (778211).
2) alpha-D-Glucose 6-phosphate <=> D-Fructose 6-phosphate (R13199, EC 5.3.1.9). Catalysed by glucose-6-phosphate isomerase: GPI (101262594), GPI1 (543945).
3) D-Fructose 6-phosphate => D-Fructose 1,6-bisphosphate. ATP + D-Fructose 6-phosphate <=> ADP + D-Fructose 1,6-bisphosphate (R00756, EC 2.7.1.11). Catalysed by 6-phosphofructokinase 1: 101245480, 101245938, 101253771, 101259840, 101266704, 101268121, 101268243, 101268752.
4) D-Fructose 1,6-bisphosphate <=> Glycerone phosphate + D-Glyceraldehyde 3-phosphate (R01068, EC 4.1.2.13). Catalysed by fructose-bisphosphate aldolase, class I: FBA6 (101243907), FBA1 (101246870), FBA2 (101249787), FBA3 (101250853), FBA8 (101262466), 101264821, FBA7 (101266063).
5) Glycerone phosphate <=> D-Glyceraldehyde 3-phosphate. D-Glyceraldehyde 3-phosphate <=> Glycerone phosphate (R01015, EC 5.3.1.1). Catalysed by triosephosphate isomerase (TIM): 101246286, 101250846, 101253902, 101260332.
6) D-Glyceraldehyde 3-phosphate <=> 3-Phospho-D-glyceroyl phosphate. D-Glyceraldehyde 3-phosphate + Orthophosphate + NAD+ <=> 3-Phospho-D-glyceroyl phosphate + NADH + H+ (R01061, EC 1.2.1.12). Catalysed by glyceraldehyde 3-phosphate dehydrogenase (phosphorylating): GAPDH (100736499), 101249641, 101255800, 101256813, GAPC2 (101258368), 101263770.
7) 3-Phospho-D-glyceroyl phosphate <=> 3-Phospho-D-glycerate. ATP + 3-Phospho-D-glycerate <=> ADP + 3-Phospho-D-glyceroyl phosphate (R01512, EC 2.7.2.3). Catalysed by phosphoglycerate kinase: 101253805, 101254111, 101264854.
8) 3-Phospho-D-glycerate <=> 2-Phospho-D-glycerate. 2-Phospho-D-glycerate <=> 3-Phospho-D-glycerate (R01518, EC 5.4.2.11, 5.4.2.12). Catalysed by 2,3-bisphosphoglycerate-dependent phosphoglycerate mutase: 101247124, 101265817; 2,3-bisphosphoglycerate-independent phosphoglycerate mutase: 101248497; 2,3-bisphosphoglycerate-dependent phosphoglycerate mutase: 101265096.
9) 2-Phospho-D-glycerate <=> Phosphoenolpyruvate. 2-Phospho-D-glycerate <=> Phosphoenolpyruvate + H2O (R00658, EC 4.2.1.11). Catalysed by enolase 1/2/3: 101247482, 101262427, 101267392, PGH1 (544068).
10) Phosphoenolpyruvate => Pyruvate. ATP + Pyruvate <=> ADP + Phosphoenolpyruvate (R00200, EC 2.7.1.40). Catalysed by pyruvate kinase: 101248036, 101250010, 101256147, 101257775, 101259587, 101261160, 101262183, 101263236, 101265599, 101265671.

Gluconeogenesis, oxaloacetate => fructose-6P (module M00003, complete in this genome)
1) Oxaloacetate => Phosphoenolpyruvate. ATP + Oxaloacetate <=> ADP + Phosphoenolpyruvate + CO2 (R00341, EC 4.1.1.49). Catalysed by phosphoenolpyruvate carboxykinase (ATP): 101252671, 543812.
2) Phosphoenolpyruvate <=> 2-Phospho-D-glycerate. Reaction R00658 (101247482, 101262427, 101267392, PGH1), as in step 9 of module M00001.
3) 2-Phospho-D-glycerate <=> 3-Phospho-D-glycerate. Reaction R01518 (101247124, 101265817, 101248497, 101265096), as in step 8 of module M00001.
4) 3-Phospho-D-glycerate <=> 3-Phospho-D-glyceroyl phosphate. Reaction R01512 (101253805, 101254111, 101264854), as in step 7 of module M00001.
5) 3-Phospho-D-glyceroyl phosphate <=> D-Glyceraldehyde 3-phosphate. Reaction R01061 (GAPDH, 101249641, 101255800, 101256813, GAPC2, 101263770), as in step 6 of module M00001.
6) D-Glyceraldehyde 3-phosphate <=> Glycerone phosphate. Reaction R01015 (101246286, 101250846, 101253902, 101260332), as in step 5 of module M00001.
7) Glycerone phosphate + D-Glyceraldehyde 3-phosphate <=> D-Fructose 1,6-bisphosphate. Reaction R01068 (FBA6, FBA1, FBA2, FBA3, FBA8, 101264821, FBA7), as in step 4 of module M00001.
8) D-Fructose 1,6-bisphosphate => D-Fructose 6-phosphate. D-Fructose 1,6-bisphosphate + H2O <=> D-Fructose 6-phosphate + Orthophosphate (R00762, EC 3.1.3.11). Catalysed by fructose-1,6-bisphosphatase I: 101253137, 101260852, 101262700, 101264273, 101266629.

Pyruvate oxidation, pyruvate => acetyl-CoA (module M00307, complete in this genome)
1) Pyruvate + Thiamin diphosphate => 2-(alpha-Hydroxyethyl)thiamine diphosphate. Pyruvate + Thiamin diphosphate <=> 2-(alpha-Hydroxyethyl)thiamine diphosphate + CO2 (R00014, EC 1.2.4.1, 4.1.1.1). Catalysed by pyruvate dehydrogenase E1 component subunit alpha: 101256355, 101256654, 101258551, 543639; pyruvate dehydrogenase E1 component subunit beta: 101248181, 101252977, 101254693, 101266731, 101268205; pyruvate decarboxylase: 101246495, 101247173, 101254910, 101256911.
2) 2-(alpha-Hydroxyethyl)thiamine diphosphate + Enzyme N6-(lipoyl)lysine <=> [Dihydrolipoyllysine-residue acetyltransferase] S-acetyldihydrolipoyllysine + Thiamin diphosphate (R03270, EC 1.2.4.1). Catalysed by pyruvate dehydrogenase E1 component subunit alpha: 101256355, 101256654, 101258551, 543639; pyruvate dehydrogenase E1 component subunit beta: 101248181, 101252977, 101254693, 101266731, 101268205.
3) [Dihydrolipoyllysine-residue acetyltransferase] S-acetyldihydrolipoyllysine <=> Acetyl-CoA + Enzyme N6-(dihydrolipoyl)lysine. Acetyl-CoA + Enzyme N6-(dihydrolipoyl)lysine <=> CoA + [Dihydrolipoyllysine-residue acetyltransferase] S-acetyldihydrolipoyllysine (R02569, EC 2.3.1.12). Catalysed by pyruvate dehydrogenase E2 component (dihydrolipoyllysine-residue acetyltransferase): 101244498, 101257033, 101257857, 101264480.
  Alternative to steps 1-3: Pyruvate => Acetyl-CoA. Pyruvate + CoA + NAD+ <=> Acetyl-CoA + CO2 + NADH + H+ (R00209, EC 1.2.1.104). Catalysed by pyruvate dehydrogenase E1 component subunit alpha: 101256355, 101256654, 101258551, 543639; pyruvate dehydrogenase E1 component subunit beta: 101248181, 101252977, 101254693, 101266731, 101268205; dihydrolipoyl dehydrogenase: 101245293, 101245444, 101246429, 544237; pyruvate dehydrogenase E2 component (dihydrolipoyllysine-residue acetyltransferase): 101244498, 101257033, 101257857, 101264480.
4) Enzyme N6-(dihydrolipoyl)lysine <=> Enzyme N6-(lipoyl)lysine. Enzyme N6-(dihydrolipoyl)lysine + NAD+ <=> Enzyme N6-(lipoyl)lysine + NADH + H+ (R07618, EC 1.8.1.4). Catalysed by dihydrolipoyl dehydrogenase: 101245293, 101245444, 101246429, 544237.

Further reactions
  alpha-D-Glucose <=> beta-D-Glucose (R01602, EC 5.1.3.3). Catalysed by aldose 1-epimerase: 101249166, 101253766, 101255751, 101256341, 101257126, 109119603.
  beta-D-Glucose => beta-D-Glucose 6-phosphate. ATP + beta-D-Glucose <=> ADP + beta-D-Glucose 6-phosphate (R01600, EC 2.7.1.1). Catalysed by hexokinase: 101249034, 101256649, Hxk2, hxk1, HXK3, HXK4.
  alpha-D-Glucose 6-phosphate <=> beta-D-Glucose 6-phosphate (R02739, EC 5.1.3.15, 5.3.1.9). Catalysed by glucose-6-phosphate 1-epimerase: 101248431, 101249960, 101255458, 101263563, 101265043, 101265664; glucose-6-phosphate isomerase: GPI, GPI1.
  alpha-D-Glucose 6-phosphate <=> beta-D-Fructose 6-phosphate (R02740, EC 5.3.1.9). Catalysed by glucose-6-phosphate isomerase: GPI, GPI1.
  D-Fructose 6-phosphate <=> D-Fructose 1,6-bisphosphate. Diphosphate + D-Fructose 6-phosphate <=> Orthophosphate + D-Fructose 1,6-bisphosphate (R00764, EC 2.7.1.90). Catalysed by diphosphate-dependent phosphofructokinase: 101243849, 101245182, 101245455, 101246811.
  D-Glyceraldehyde 3-phosphate => 3-Phospho-D-glycerate. D-Glyceraldehyde 3-phosphate + NADP+ + H2O <=> 3-Phospho-D-glycerate + NADPH + H+ (R01058, EC 1.2.1.9). Catalysed by glyceraldehyde-3-phosphate dehydrogenase (NADP+): ALDH11A3a (101262732).
  2,3-Bisphospho-D-glycerate => 2-Phospho-D-glycerate. 2,3-Bisphospho-D-glycerate + H2O <=> 2-Phospho-D-glycerate + Orthophosphate (R09532, EC 3.1.3.80). Catalysed by multiple inositol-polyphosphate phosphatase / 2,3-bisphosphoglycerate 3-phosphatase: 101244492, 101260052.
  Pyruvate <=> Phosphoenolpyruvate. ATP + Pyruvate + Orthophosphate <=> AMP + Phosphoenolpyruvate + Diphosphate (R00206, EC 2.7.9.1). Catalysed by pyruvate, orthophosphate dikinase: 101267346.
  Acetate => Acetyl-CoA. ATP + Acetate + CoA <=> AMP + Diphosphate + Acetyl-CoA (R00235, EC 6.2.1.1). Catalysed by acetyl-CoA synthetase: 101256234, 101264442; acetate/butyrate---CoA ligase: 101259973, 101265715.
  2-(alpha-Hydroxyethyl)thiamine diphosphate => Acetaldehyde. Acetaldehyde + Thiamin diphosphate <=> 2-(alpha-Hydroxyethyl)thiamine diphosphate (R00755, EC 4.1.1.1). Catalysed by pyruvate decarboxylase: 101246495, 101247173, 101254910, 101256911.
  Acetaldehyde <=> Acetate. Acetaldehyde + NAD+ + H2O <=> Acetate + NADH + H+ (R00710, EC 1.2.1.3). Catalysed by aldehyde dehydrogenase (NAD+): 101247085, ALDH2B7a (101250104), 101250474, ADH2B7d (101254485), 101257095, ALD3H1 (101262822), ADH3F1a (101267634), 104645747; aldehyde dehydrogenase family 7 member A1: 101252968.
  (S)-Lactate <=> Pyruvate. (S)-Lactate + NAD+ <=> Pyruvate + NADH + H+ (R00703, EC 1.1.1.27). Catalysed by L-lactate dehydrogenase: ldh1 (101252012), ldh2 (101263923).
  Ethanol <=> Acetaldehyde. Ethanol + NADP+ <=> Acetaldehyde + NADPH + H+ (R00746, EC 1.1.1.2). Catalysed by alcohol dehydrogenase (NADP+): 101256514, 101267438.
  Ethanol <=> Acetaldehyde. Ethanol + NAD+ <=> Acetaldehyde + NADH + H+ (R00754, EC 1.1.1.1). Catalysed by alcohol dehydrogenase: 101249371, 101260960; S-(hydroxymethyl)glutathione dehydrogenase / alcohol dehydrogenase: ADH3 (100750249), 101244075, 101244369, 101245918, 101246511, 101251366, adh3a (101252984), adh3b (101253280); alcohol dehydrogenase class-P: 101249371, 101260960, 101261114, ADH2 (544074).
  D-Glucose 1-phosphate <=> alpha-D-Glucose 6-phosphate (R00959, EC 5.4.2.2). Catalysed by phosphoglucomutase: 101267287, 101267885.

Compounds on the reference map, across all species
Pyruvate; Acetyl-CoA; D-Glucose; Acetate; Oxaloacetate; Thiamin diphosphate; Phosphoenolpyruvate; Acetaldehyde; D-Fructose 6-phosphate; D-Glucose 1-phosphate; Glycerone phosphate; D-Glyceraldehyde 3-phosphate; (S)-Lactate; 3-Phospho-D-glycerate; beta-D-Glucose; 3-Phospho-D-glyceroyl phosphate; alpha-D-Glucose; D-Fructose 1,6-bisphosphate; Ethanol; 2-Phospho-D-glycerate; alpha-D-Glucose 6-phosphate; 2,3-Bisphospho-D-glycerate; beta-D-Glucose 6-phosphate; Salicin; 2-(alpha-Hydroxyethyl)thiamine diphosphate; Arbutin; Arbutin 6-phosphate; Salicin 6-phosphate; Enzyme N6-(lipoyl)lysine; Enzyme N6-(dihydrolipoyl)lysine; [Dihydrolipoyllysine-residue acetyltransferase] S-acetyldihydrolipoyllysine

Modules complete in this genome
  Glycolysis, core module involving three-carbon compounds (M00002)
  Gluconeogenesis, oxaloacetate => fructose-6P (M00003)
  Glycolysis (Embden-Meyerhof pathway), glucose => pyruvate (M00001)
  Pyruvate oxidation, pyruvate => acetyl-CoA (M00307)

Related pathways
  Citrate cycle (TCA cycle); Pentose phosphate pathway; Starch and sucrose metabolism; Pyruvate metabolism; Propanoate metabolism; Carbon fixation by Calvin cycle

References
  Nishizuka Y (ed). [Metabolic Maps] (In Japanese) Tokyo Kagaku Dojin (1980)
  Nishizuka Y et al. [Cellular Functions and Metabolic Maps] (In Japanese) Tokyo Kagaku Dojin (1997)
  Michal G. Biochemical Pathways Wiley (1999)
